7,8-dihydroneopterin triphosphate biosynthesis in Thiothrix caldifontis

Class: Cofactor biosynthesis. Proteins placed by automatic annotation (unreviewed entries).

Sub-pathway: 7,8-dihydroneopterin triphosphate from GTP
Step 1 of 1: GTP cyclohydrolase I (EC 3.5.4.16). Genes: folE (SAMN05660964_00729, A0A1H3XN15), folE2 (SAMN05660964_01723, A0A1H4BMR2)
  GTP + H2O = 7,8-dihydroneopterin 3'-triphosphate + formate + H(+) [RHEA:17473]
